Galactose metabolism in Aspergillus tanneri

Class: Carbohydrate metabolism. Proteins placed by automatic annotation (unreviewed entries).

Member: UDP-glucose--hexose-1-phosphate uridylyltransferase (EC 2.7.7.12). Genes: EYZ11_003444 (A0A4S3JN62)
  alpha-D-galactose 1-phosphate + UDP-alpha-D-glucose = alpha-D-glucose 1-phosphate + UDP-alpha-D-galactose [RHEA:13989]
Member: UDP-glucose 4-epimerase (EC 5.1.3.2). Genes: EYZ11_003360 (A0A4S3JNM3)
  UDP-alpha-D-glucose = UDP-alpha-D-galactose [RHEA:22168]
